L-arabinan degradation in Debaryomyces fabryi

Class: Glycan metabolism. Proteins placed by automatic annotation (unreviewed entries).

Other members. Genes: AC631_04340 (A0A0V1PUF0)
